Organism: Pseudomonas protegens Pf-5. Proteins placed by automatic annotation (unreviewed entries).

Sub-pathway: L-leucine from 3-methyl-2-oxobutanoate
Step 1 of 4: 2-isopropylmalate synthase (EC 2.3.3.13). Genes: leuA (PFL_4123, Q4K963)
  3-methyl-2-oxobutanoate + acetyl-CoA + H2O = (2S)-2-isopropylmalate + CoA + H(+) [RHEA:21524]
Step 4 of 4: branched-chain-amino-acid transaminase (EC 2.6.1.42). Genes: ilvE (PFL_2530, Q4KDP6)
  L-valine + 2-oxoglutarate = 3-methyl-2-oxobutanoate + L-glutamate [RHEA:24813]
  L-isoleucine + 2-oxoglutarate = (S)-3-methyl-2-oxopentanoate + L-glutamate [RHEA:24801]
  L-leucine + 2-oxoglutarate = 4-methyl-2-oxopentanoate + L-glutamate [RHEA:18321]

Pathway: L-leucine biosynthesis (amino-acid biosynthesis) in Pseudomonas protegens Pf-5.
